Non-homologous end-joining - Candidatus Nitrospira kreftii
KEGG pathway nkf03450
Organism: Candidatus Nitrospira kreftii (Prokaryotes > Bacteria > Nitrospirota > Nitrospira)
Projected from a reference pathway through KEGG orthologs, so not all of it need apply to this organism.
Class: Genetic Information Processing > Replication and repair

Genes:
Nkreftii_002208: hypothetical protein [K10979]
Nkreftii_002211: 3'-phosphoesterase / DNA ligase D / DNA repair polymerase [K01971; EC 6.5.1.1]
